Cell Envelope Biosynthesis in Micromonospora peucetia DSM 43363
Subsystem of EMBL GEMs Micromonospora peucetia DSM 43363, a genome-scale metabolic model of Micromonospora peucetia DSM 43363. It holds 110 reactions and 53 genes.
The model file names no subsystems; reactions are grouped by the subsystem or pathway that their identifiers have in BiGG, VMH, KEGG or MetaCyc, so a group may be only a fragment of its pathway.

1. 3-oxoacyl-[acyl-carrier-protein] reductase (n-C4:0), EC 1.1.1.100
   Acetoacetyl-ACP + H+ + NADPH ⇌ (3R)-3-Hydroxyacyl-[acyl-carrier protein] + NADP+  (cytosol)
   Genes: WP_091628387.1 or WP_091630211.1 or WP_091630392.1

2. 3-hydroxyacyl-[acyl-carrier-protein] dehydratase (n-C4:0), EC 4.2.1.58
   (3R)-3-Hydroxyacyl-[acyl-carrier protein] → But-2-enoyl-[acyl-carrier protein] + H2O  (cytosol)
   Genes: WP_091630391.1

3. Enoyl-[acyl-carrier-protein] reductase (NADH) (n-C4:0), EC 2.3.1.-
   But-2-enoyl-[acyl-carrier protein] + H+ + NADH → Butyryl-ACP (n-C4:0ACP) + NAD+  (cytosol)

4. 3-oxoacyl-[acyl-carrier-protein] synthase (n-C6:0), EC 2.3.1.86
   Butyryl-ACP (n-C4:0ACP) + H+ + Malonyl-[acyl-carrier protein] → 3-Oxohexanoyl-[acyl-carrier protein] + Acyl carrier protein + CO2  (cytosol)
   Genes: WP_091621503.1 or WP_091629281.1 or WP_091630575.1 or WP_091630582.1 or WP_091630584.1

5. 3-oxoacyl-[acyl-carrier-protein] reductase (n-C6:0), EC 2.3.1.86
   3-Oxohexanoyl-[acyl-carrier protein] + H+ + NADPH ⇌ (R)-3-Hydroxyhexanoyl-[acyl-carrier protein] + NADP+  (cytosol)
   Genes: WP_091628387.1 or WP_091630211.1 or WP_091630392.1

6. 3-hydroxyacyl-[acyl-carrier-protein] dehydratase (n-C6:0), EC 4.2.1.59
   (R)-3-Hydroxyhexanoyl-[acyl-carrier protein] → H2O + Trans-Hex-2-enoyl-[acyl-carrier protein]  (cytosol)
   Genes: WP_091630391.1

7. Enoyl-[acyl-carrier-protein] reductase (NADH) (n-C6:0), EC 2.3.1.-
   H+ + NADH + Trans-Hex-2-enoyl-[acyl-carrier protein] → Hexanoyl-ACP (n-C6:0ACP) + NAD+  (cytosol)

8. 3-oxoacyl-[acyl-carrier-protein] synthase (n-C8:0), EC 2.3.1.86
   H+ + Hexanoyl-ACP (n-C6:0ACP) + Malonyl-[acyl-carrier protein] → 3-Oxooctanoyl-[acyl-carrier protein] + Acyl carrier protein + CO2  (cytosol)
   Genes: WP_091621503.1 or WP_091629281.1 or WP_091630575.1 or WP_091630582.1 or WP_091630584.1

9. 3-oxoacyl-[acyl-carrier-protein] reductase (n-C8:0), EC 2.3.1.86
   3-Oxooctanoyl-[acyl-carrier protein] + H+ + NADPH ⇌ (R)-3-Hydroxyoctanoyl-[acyl-carrier protein] + NADP+  (cytosol)
   Genes: WP_091628387.1 or WP_091630211.1 or WP_091630392.1

10. 3-hydroxyacyl-[acyl-carrier-protein] dehydratase (n-C8:0), EC 4.2.1.59
   (R)-3-Hydroxyoctanoyl-[acyl-carrier protein] → H2O + Trans-Oct-2-enoyl-[acyl-carrier protein]  (cytosol)
   Genes: WP_091630391.1

11. Enoyl-[acyl-carrier-protein] reductase (NADH) (n-C8:0), EC 2.3.1.-
   H+ + NADH + Trans-Oct-2-enoyl-[acyl-carrier protein] → NAD+ + Octanoyl-ACP (n-C8:0ACP)  (cytosol)

12. 3-oxoacyl-[acyl-carrier-protein] synthase (n-C10:0), EC 2.3.1.86
   H+ + Malonyl-[acyl-carrier protein] + Octanoyl-ACP (n-C8:0ACP) → 3-Oxodecanoyl-[acyl-carrier protein] + Acyl carrier protein + CO2  (cytosol)
   Genes: WP_091621503.1 or WP_091629281.1 or WP_091630575.1 or WP_091630582.1 or WP_091630584.1

13. 3-oxoacyl-[acyl-carrier-protein] reductase (n-C10:0), EC 2.3.1.86
   3-Oxodecanoyl-[acyl-carrier protein] + H+ + NADPH ⇌ (R)-3-Hydroxydecanoyl-[acyl-carrier protein] + NADP+  (cytosol)
   Genes: WP_091628387.1 or WP_091630211.1 or WP_091630392.1

14. 3-hydroxyacyl-[acyl-carrier-protein] dehydratase (n-C10:0), EC 4.2.1.59
   (R)-3-Hydroxydecanoyl-[acyl-carrier protein] → H2O + Trans-Dec-2-enoyl-[acyl-carrier protein]  (cytosol)
   Genes: WP_091630391.1

15. Trans-2-decenoyl-ACP isomerase
   Trans-Dec-2-enoyl-[acyl-carrier protein] ⇌ Cis-dec-3-enoyl-[acyl-carrier protein] (n-C10:1)  (cytosol)
   Genes: WP_091630391.1

16. 3-oxoacyl-[acyl-carrier-protein] synthase (n-C12:1), EC 2.3.1.41
   Cis-dec-3-enoyl-[acyl-carrier protein] (n-C10:1) + H+ + Malonyl-[acyl-carrier protein] → 3-oxo-cis-dodec-5-enoyl-[acyl-carrier protein] + Acyl carrier protein + CO2  (cytosol)
   Genes: WP_091621503.1 or WP_091630575.1 or WP_091630582.1

17. 3-oxoacyl-[acyl-carrier-protein] reductase (n-C12:1), EC 1.1.1.100
   3-oxo-cis-dodec-5-enoyl-[acyl-carrier protein] + H+ + NADPH → (R)-3-hydroxy-cis-dodec-5-enoyl-[acyl-carrier protein] + NADP+  (cytosol)
   Genes: WP_091628387.1 or WP_091630211.1 or WP_091630392.1

18. 3-hydroxyacyl-[acyl-carrier-protein] dehydratase (n-C12:1), EC 4.2.1.61
   (R)-3-hydroxy-cis-dodec-5-enoyl-[acyl-carrier protein] → H2O + Trans-3-cis-5-dodecenoyl-[acyl-carrier protein]  (cytosol)
   Genes: WP_091630391.1

19. Enoyl-[acyl-carrier-protein] reductase (NADPH) (n-C12:1), EC 1.3.1.10
   H+ + NADPH + Trans-3-cis-5-dodecenoyl-[acyl-carrier protein] → Cis-dodec-5-enoyl-[acyl-carrier protein] (n-C12:1) + NADP+  (cytosol)

20. 3-oxoacyl-[acyl-carrier-protein] synthase (n-C14:1), EC 2.3.1.41
   Cis-dodec-5-enoyl-[acyl-carrier protein] (n-C12:1) + H+ + Malonyl-[acyl-carrier protein] → 3-oxo-cis-myristol-7-eoyl-[acyl-carrier protein] + Acyl carrier protein + CO2  (cytosol)
   Genes: WP_091621503.1 or WP_091630575.1 or WP_091630582.1

21. 3-oxoacyl-[acyl-carrier-protein] reductase (n-C14:1), EC 1.1.1.100
   3-oxo-cis-myristol-7-eoyl-[acyl-carrier protein] + H+ + NADPH → (R)-3-hydroxy-cis-myristol-7-eoyl-[acyl-carrier protein] + NADP+  (cytosol)
   Genes: WP_091628387.1 or WP_091630211.1 or WP_091630392.1

22. 3-hydroxyacyl-[acyl-carrier-protein] dehydratase (n-C14:1), EC 4.2.1.61
   (R)-3-hydroxy-cis-myristol-7-eoyl-[acyl-carrier protein] → H2O + Trans-3-cis-7-myristoleoyl-[acyl-carrier protein]  (cytosol)
   Genes: WP_091630391.1

23. Enoyl-[acyl-carrier-protein] reductase (NADH) (n-C14:1), EC 1.3.1.9
   H+ + NADH + Trans-3-cis-7-myristoleoyl-[acyl-carrier protein] → NAD+ + Cis-tetradec-7-enoyl-[acyl-carrier protein] (n-C14:1)  (cytosol)

24. 3-oxoacyl-[acyl-carrier-protein] synthase (n-C16:1), EC 2.3.1.41
   H+ + Malonyl-[acyl-carrier protein] + Cis-tetradec-7-enoyl-[acyl-carrier protein] (n-C14:1) → 3-oxo-cis-palm-9-eoyl-[acyl-carrier protein] + Acyl carrier protein + CO2  (cytosol)
   Genes: WP_091621503.1 or WP_091630575.1 or WP_091630582.1

25. 3-oxoacyl-[acyl-carrier-protein] reductase (n-C16:1), EC 1.1.1.100
   3-oxo-cis-palm-9-eoyl-[acyl-carrier protein] + H+ + NADPH → (R)-3-hydroxy-cis-palm-9-eoyl-[acyl-carrier protein] + NADP+  (cytosol)
   Genes: WP_091628387.1 or WP_091630211.1 or WP_091630392.1

26. 3-hydroxyacyl-[acyl-carrier-protein] dehydratase (n-C16:1), EC 4.2.1.61
   (R)-3-hydroxy-cis-palm-9-eoyl-[acyl-carrier protein] → H2O + Trans-3-cis-9-palmitoleoyl-[acyl-carrier protein]  (cytosol)
   Genes: WP_091630391.1

27. Enoyl-[acyl-carrier-protein] reductase (NADPH) (n-C16:1), EC 1.3.1.10
   H+ + NADPH + Trans-3-cis-9-palmitoleoyl-[acyl-carrier protein] → Cis-hexadec-9-enoyl-[acyl-carrier protein] (n-C16:1) + NADP+  (cytosol)

28. 3-oxoacyl-[acyl-carrier-protein] synthase (n-C18:1), EC 2.3.1.179
   H+ + Cis-hexadec-9-enoyl-[acyl-carrier protein] (n-C16:1) + Malonyl-[acyl-carrier protein] → 3-oxo-cis-vacc-11-enoyl-[acyl-carrier protein] + Acyl carrier protein + CO2  (cytosol)
   Genes: WP_091621503.1 or WP_091630575.1 or WP_091630582.1 or WP_091630584.1

29. 3-oxoacyl-[acyl-carrier-protein] reductase (n-C18:1), EC 1.1.1.100
   3-oxo-cis-vacc-11-enoyl-[acyl-carrier protein] + H+ + NADPH → (R)-3-hydroxy-cis-vacc-11-enoyl-[acyl-carrier protein] + NADP+  (cytosol)
   Genes: WP_091628387.1 or WP_091630211.1 or WP_091630392.1

30. 3-hydroxyacyl-[acyl-carrier-protein] dehydratase (n-C18:1), EC 4.2.1.61
   (R)-3-hydroxy-cis-vacc-11-enoyl-[acyl-carrier protein] → H2O + Trans-3-cis-11-vacceoyl-[acyl-carrier protein]  (cytosol)
   Genes: WP_091630391.1

31. Enoyl-[acyl-carrier-protein] reductase (NADH) (n-C18:1), EC 1.3.1.9
   H+ + NADH + Trans-3-cis-11-vacceoyl-[acyl-carrier protein] → NAD+ + Cis-octadec-11-enoyl-[acyl-carrier protein] (n-C18:1)  (cytosol)

32. Acyl-[acyl-carrier-protein] synthetase (n-C14:0), EC 6.2.1.20
   Acyl carrier protein + ATP + Tetradecanoate (n-C14:0) → AMP + Myristoyl-ACP (n-C14:0ACP) + Diphosphate  (cytosol)
   Genes: WP_091620432.1 or WP_091629591.1

33. 3-oxoacyl-[acyl-carrier-protein] synthase (n-C16:0), EC 2.3.1.86
   H+ + Malonyl-[acyl-carrier protein] + Myristoyl-ACP (n-C14:0ACP) → 3-Oxohexadecanoyl-[acyl-carrier protein] + Acyl carrier protein + CO2  (cytosol)
   Genes: WP_091621503.1 or WP_091629281.1 or WP_091630575.1 or WP_091630582.1 or WP_091630584.1

34. 3-oxoacyl-[acyl-carrier-protein] reductase (n-C16:0), EC 2.3.1.86
   3-Oxohexadecanoyl-[acyl-carrier protein] + H+ + NADPH ⇌ R-3-hydroxypalmitoyl-[acyl-carrier protein] + NADP+  (cytosol)
   Genes: WP_091628387.1 or WP_091630211.1 or WP_091630392.1

35. 3-hydroxyacyl-[acyl-carrier-protein] dehydratase (n-C16:0), EC 4.2.1.59
   R-3-hydroxypalmitoyl-[acyl-carrier protein] → H2O + Trans-Hexadec-2-enoyl-[acyl-carrier protein]  (cytosol)
   Genes: WP_091630391.1

36. Enoyl-[acyl-carrier-protein] reductase (NADPH) (n-C16:0), EC 1.3.1.10
   H+ + NADPH + Trans-Hexadec-2-enoyl-[acyl-carrier protein] → NADP+ + Palmitoyl-ACP (n-C16:0ACP)  (cytosol)

37. 3-oxoacyl-[acyl-carrier-protein] synthase (n-C18:0), EC 2.3.1.41
   H+ + Malonyl-[acyl-carrier protein] + Palmitoyl-ACP (n-C16:0ACP) → 3-Oxooctadecanoyl-[acyl-carrier protein] + Acyl carrier protein + CO2  (cytosol)
   Genes: WP_091621503.1 or WP_091630575.1 or WP_091630582.1 or WP_091630584.1

38. 3-oxoacyl-[acyl-carrier-protein] reductase (n-C18:0), EC 1.1.1.100
   3-Oxooctadecanoyl-[acyl-carrier protein] + H+ + NADPH ⇌ (R)-3-Hydroxyoctadecanoyl-[acyl-carrier protein] + NADP+  (cytosol)
   Genes: WP_091628387.1 or WP_091630211.1 or WP_091630392.1

39. 3-hydroxyacyl-[acyl-carrier-protein] dehydratase (n-C18:0), EC 4.2.1.61
   (R)-3-Hydroxyoctadecanoyl-[acyl-carrier protein] → H2O + Trans-octadec-2-enoyl-[acyl-carrier protein]  (cytosol)
   Genes: WP_091630391.1

40. Enoyl-[acyl-carrier-protein] reductase (NADH) (n-C18:0), EC 1.3.1.9
   H+ + NADH + Trans-octadec-2-enoyl-[acyl-carrier protein] → NAD+ + Octadecanoyl-ACP (n-C18:0ACP)  (cytosol)

41. Acyl-[acyl-carrier-protein] synthetase  (n-C14:1), EC 6.2.1.20
   Acyl carrier protein + ATP + Tetradecenoate (n-C14:1) → AMP + Diphosphate + Cis-tetradec-7-enoyl-[acyl-carrier protein] (n-C14:1)  (cytosol)
   Genes: WP_091620432.1 or WP_091629591.1

42. Acyl-[acyl-carrier-protein] synthetase  (n-C16:0), EC 6.2.1.20
   Acyl carrier protein + ATP + Hexadecanoate (n-C16:0) → AMP + Palmitoyl-ACP (n-C16:0ACP) + Diphosphate  (cytosol)
   Genes: WP_091620432.1 or WP_091629591.1

43. Acyl-[acyl-carrier-protein] synthetase  (n-C16:1)
   Acyl carrier protein + ATP + Hexadecenoate (n-C16:1) → AMP + Cis-hexadec-9-enoyl-[acyl-carrier protein] (n-C16:1) + Diphosphate  (cytosol)
   Genes: WP_091620432.1 or WP_091629591.1

44. Acyl-[acyl-carrier-protein] synthetase  (n-C18:1)
   Acyl carrier protein + ATP + Octadecenoate (n-C18:1) → AMP + Cis-octadec-11-enoyl-[acyl-carrier protein] (n-C18:1) + Diphosphate  (cytosol)
   Genes: WP_091620432.1 or WP_091629591.1

45. Acyl-[acyl-carrier-protein] synthetase  (n-C18:0), EC 6.2.1.20
   Acyl carrier protein + ATP + Octadecanoate (n-C18:0) → AMP + Octadecanoyl-ACP (n-C18:0ACP) + Diphosphate  (cytosol)
   Genes: WP_091620432.1 or WP_091629591.1

46. Acyl-[acyl-carrier-protein] synthetase  (n-C12:0), EC 6.2.1.
   Acyl carrier protein + ATP + Dodecanoate (n-C12:0) → AMP + Dodecanoyl-ACP (n-C12:0ACP) + Diphosphate  (cytosol)
   Genes: WP_091620432.1 or WP_091629591.1

47. 3-oxoacyl-[acyl-carrier-protein] synthase (n-C14:0), EC 2.3.1.86
   Dodecanoyl-ACP (n-C12:0ACP) + H+ + Malonyl-[acyl-carrier protein] → 3-Oxotetradecanoyl-[acyl-carrier protein] + Acyl carrier protein + CO2  (cytosol)
   Genes: WP_091621503.1 or WP_091629281.1 or WP_091630575.1 or WP_091630582.1 or WP_091630584.1

48. 3-oxoacyl-[acyl-carrier-protein] reductase (n-C14:0), EC 2.3.1.86
   3-Oxotetradecanoyl-[acyl-carrier protein] + H+ + NADPH ⇌ (R)-3-Hydroxytetradecanoyl-[acyl-carrier protein] + NADP+  (cytosol)
   Genes: WP_091628387.1 or WP_091630211.1 or WP_091630392.1

49. Acyl-[acyl-carrier-protein] synthetase  (n-C10:0), EC 6.2.1.20
   Acyl carrier protein + ATP + Decanoate (n-C10:0) → AMP + Decanoyl-ACP (n-C10:0ACP) + Diphosphate  (cytosol)
   Genes: WP_091620432.1 or WP_091629591.1

50. 3-oxoacyl-[acyl-carrier-protein] synthase (n-C12:0), EC 2.3.1.86
   Decanoyl-ACP (n-C10:0ACP) + H+ + Malonyl-[acyl-carrier protein] → 3-Oxododecanoyl-[acyl-carrier protein] + Acyl carrier protein + CO2  (cytosol)
   Genes: WP_091621503.1 or WP_091629281.1 or WP_091630575.1 or WP_091630582.1 or WP_091630584.1

51. 3-oxoacyl-[acyl-carrier-protein] reductase (n-C12:0), EC 2.3.1.86
   3-Oxododecanoyl-[acyl-carrier protein] + H+ + NADPH ⇌ (R)-3-Hydroxydodecanoyl-[acyl-carrier protein] + NADP+  (cytosol)
   Genes: WP_091628387.1 or WP_091630211.1 or WP_091630392.1

52. 3-hydroxyacyl-[acyl-carrier-protein] dehydratase (n-C12:0), EC 4.2.1.59
   (R)-3-Hydroxydodecanoyl-[acyl-carrier protein] → H2O + Trans-Dodec-2-enoyl-[acyl-carrier protein]  (cytosol)
   Genes: WP_091630391.1

53. Enoyl-[acyl-carrier-protein] reductase (NADH) (n-C12:0), EC 2.3.1.-
   H+ + NADH + Trans-Dodec-2-enoyl-[acyl-carrier protein] → Dodecanoyl-ACP (n-C12:0ACP) + NAD+  (cytosol)

54. Acyl-[acyl-carrier-protein] synthetase  (n-C8:0), EC 6.2.1.
   Acyl carrier protein + ATP + Octanoate (n-C8:0) → AMP + Octanoyl-ACP (n-C8:0ACP) + Diphosphate  (cytosol)
   Genes: WP_091620432.1 or WP_091629591.1

55. D-alanine-D-alanine ligase (reversible), EC 6.3.2.4
   2 D-Alanine + ATP ⇌ ADP + D-Alanyl-D-alanine + H+ + Phosphate  (cytosol)
   Genes: WP_091621093.1 or WP_091625433.1

56. UDP-N-acetylmuramoyl-L-alanyl-D-glutamyl-meso-2,6-diaminopimeloyl-D-alanyl-D-alanine synthetase, EC 6.3.2.10
   D-Alanyl-D-alanine + ATP + UDP-N-acetylmuramoyl-L-alanyl-D-gamma-glutamyl-meso-2,6-diaminopimelate → ADP + H+ + Phosphate + UDP-N-acetylmuramoyl-L-alanyl-D-glutamyl-meso-2,6-diaminopimeloyl-D-alanyl-D-alanine  (cytosol)
   Genes: WP_091629720.1

57. Phospho-N-acetylmuramoyl-pentapeptide-transferase (meso-2,6-diaminopimelate), EC 2.7.8.13
   Undecaprenyl phosphate + UDP-N-acetylmuramoyl-L-alanyl-D-glutamyl-meso-2,6-diaminopimeloyl-D-alanyl-D-alanine → Undecaprenyl-diphospho-N-acetylmuramoyl-L-alanyl-D-glutamyl-meso-2,6-diaminopimeloyl-D-alanyl-D-alanine + UMP  (cytosol)
   Genes: WP_091629722.1

58. UDP-N-acetylglucosamine-N-acetylmuramyl-(pentapeptide)pyrophosphoryl-undecaprenol N-acetylglucosamine transferase, EC 2.4.1.227
   UDP-N-acetyl-D-glucosamine + Undecaprenyl-diphospho-N-acetylmuramoyl-L-alanyl-D-glutamyl-meso-2,6-diaminopimeloyl-D-alanyl-D-alanine → H+ + Undecaprenyl-diphospho-N-acetylmuramoyl-(N-acetylglucosamine)-L-ala-D-glu-meso-2,6-diaminopimeloyl-D-ala-D-ala + UDP  (cytosol)
   Genes: WP_091629728.1 or WP_091632989.1

59. PBP substrate translocator
   Undecaprenyl-diphospho-N-acetylmuramoyl-(N-acetylglucosamine)-L-ala-D-glu-meso-2,6-diaminopimeloyl-D-ala-D-ala [cytosol] ⇌ Undecaprenyl-diphospho-N-acetylmuramoyl-(N-acetylglucosamine)-L-ala-D-glu-meso-2,6-diaminopimeloyl-D-ala-D-ala [extracellular space]
   Genes: WP_091625129.1

60. Murein polymerizing transglycosylase 2 (three linked units)
   Two linked disacharide pentapeptide murein units (uncrosslinked, middle of chain) + Undecaprenyl-diphospho-N-acetylmuramoyl-(N-acetylglucosamine)-L-ala-D-glu-meso-2,6-diaminopimeloyl-D-ala-D-ala → H+ + Three linked disacharide pentapeptide murein units (uncrosslinked, middle of chain) + Undecaprenyl diphosphate  (extracellular space)
   Genes: WP_091628749.1

61. Murein crosslinking transpeptidase 1A:(A2pm->D-ala) (periplasm)
   Three linked disacharide pentapeptide murein units (uncrosslinked, middle of chain) → 2 D-Alanine + Three disacharide linked murein units (pentapeptide crosslinked tetrapeptide (A2pm->D-ala) tetrapeptide corsslinked tetrapeptide (A2pm->D-ala)) (middle of chain)  (extracellular space)
   Genes: WP_091628749.1

62. Murein polymerizing transglycosylase
   2 Undecaprenyl-diphospho-N-acetylmuramoyl-(N-acetylglucosamine)-L-ala-D-glu-meso-2,6-diaminopimeloyl-D-ala-D-ala → 2 H+ + Two linked disacharide pentapeptide murein units (uncrosslinked, middle of chain) + 2 Undecaprenyl diphosphate  (extracellular space)
   Genes: WP_091628749.1

63. Murein crosslinking transpeptidase 1A:(A2pm->D-ala) (periplasm)
   Two linked disacharide pentapeptide murein units (uncrosslinked, middle of chain) → D-Alanine + Two disacharide linked murein units, pentapeptide crosslinked tetrapeptide (A2pm->D-ala) (middle of chain)  (extracellular space)
   Genes: WP_091628749.1

64. Murein crosslinking transpeptidase 1B:(A2pm->A2pm) (periplasm)
   Two linked disacharide pentapeptide murein units (uncrosslinked, middle of chain) → D-Alanyl-D-alanine + Two disacharide linked murein units, pentapeptide corsslinked tripeptide (A2pm->A2pm) (middle of chain)  (extracellular space)
   Genes: WP_091628749.1

65. Ethanolamine ammonia-lyase, EC 4.3.1.7
   Ethanolamine → Acetaldehyde + Ammonium  (cytosol)

66. Fatty-acid-CoA ligase (decanoate transport via vectoral Co-A coupling)
   ATP [cytosol] + CoA [cytosol] + Decanoate (n-C10:0) [periplasm] + H+ [periplasm] → AMP [cytosol] + Decanoyl-CoA (n-C10:0CoA) [cytosol] + H+ [cytosol] + Diphosphate [cytosol]
   Genes: WP_091624017.1 or WP_091630201.1 or WP_091630360.1 or WP_091630578.1 or WP_091631511.1 or WP_091632092.1

67. Fatty-acid-CoA thioesterase (decanoate), EC 3.1.2.2
   Decanoyl-CoA (n-C10:0CoA) + H2O → CoA + Decanoate (n-C10:0) + H+  (cytosol)
   Genes: WP_091629863.1

68. Fatty-acid-CoA ligase (dodecanoate transport via vectoral Co-A coupling)
   ATP [cytosol] + CoA [cytosol] + Dodecanoate (n-C12:0) [periplasm] + H+ [periplasm] → AMP [cytosol] + Dodecanoyl-CoA (n-C12:0CoA) [cytosol] + H+ [cytosol] + Diphosphate [cytosol]
   Genes: WP_091624017.1 or WP_091630201.1 or WP_091630360.1 or WP_091630578.1 or WP_091631511.1 or WP_091632092.1

69. Fatty-acid-CoA thioesterase (dodecanoate), EC 3.1.2.2
   Dodecanoyl-CoA (n-C12:0CoA) + H2O → CoA + Dodecanoate (n-C12:0) + H+  (cytosol)
   Genes: WP_091629863.1

70. Fatty-acid-CoA ligase (tetradecanoate transport via vectoral Co-A coupling)
   ATP [cytosol] + CoA [cytosol] + H+ [periplasm] + Tetradecanoate (n-C14:0) [periplasm] → AMP [cytosol] + H+ [cytosol] + Diphosphate [cytosol] + Tetradecanoyl-CoA (n-C14:0CoA) [cytosol]
   Genes: WP_091624017.1 or WP_091630201.1 or WP_091630360.1 or WP_091630578.1 or WP_091631511.1 or WP_091632092.1

71. Fatty-acid-CoA thioesterase (tetradecanoate), EC 3.1.2.2
   H2O + Tetradecanoyl-CoA (n-C14:0CoA) → CoA + H+ + Tetradecanoate (n-C14:0)  (cytosol)
   Genes: WP_091622470.1 or WP_091629863.1

72. Fatty-acid-CoA ligase (tetradecenoate transport via vectoral Co-A coupling)
   ATP [cytosol] + CoA [cytosol] + H+ [periplasm] + Tetradecenoate (n-C14:1) [periplasm] → AMP [cytosol] + H+ [cytosol] + Diphosphate [cytosol] + Tetradecenoyl-CoA (n-C14:1CoA) [cytosol]
   Genes: WP_091624017.1 or WP_091630201.1 or WP_091630360.1 or WP_091630578.1 or WP_091631511.1

73. Fatty-acid-CoA thioesterase (tetradecenoate)
   H2O + Tetradecenoyl-CoA (n-C14:1CoA) → CoA + H+ + Tetradecenoate (n-C14:1)  (cytosol)
   Genes: WP_091629863.1

74. Fatty-acid-CoA ligase (hexadecanoate transport via vectoral Co-A coupling)
   ATP [cytosol] + CoA [cytosol] + H+ [periplasm] + Hexadecanoate (n-C16:0) [periplasm] → AMP [cytosol] + H+ [cytosol] + Palmitoyl-CoA (n-C16:0CoA) [cytosol] + Diphosphate [cytosol]
   Genes: WP_091624017.1 or WP_091630201.1 or WP_091630360.1 or WP_091630578.1 or WP_091631511.1 or WP_091632092.1

75. Fatty-acid-CoA thioesterase (hexadecanoate), EC 3.1.2.22
   H2O + Palmitoyl-CoA (n-C16:0CoA) → CoA + H+ + Hexadecanoate (n-C16:0)  (cytosol)
   Genes: WP_091622470.1 or WP_091629863.1

76. Fatty-acid-CoA ligase (hexadecenoate transport via vectoral Co-A coupling)
   ATP [cytosol] + CoA [cytosol] + H+ [periplasm] + Hexadecenoate (n-C16:1) [periplasm] → AMP [cytosol] + H+ [cytosol] + Hexadecenoyl-CoA (n-C16:1CoA) [cytosol] + Diphosphate [cytosol]
   Genes: WP_091624017.1 or WP_091630201.1 or WP_091630360.1 or WP_091630578.1 or WP_091631511.1

77. Fatty-acid-CoA thioesterase (hexadecenoate)
   H2O + Hexadecenoyl-CoA (n-C16:1CoA) → CoA + H+ + Hexadecenoate (n-C16:1)  (cytosol)
   Genes: WP_091622470.1 or WP_091629863.1

78. Fatty-acid-CoA ligase (octadecanoate transport via vectoral Co-A coupling)
   ATP [cytosol] + CoA [cytosol] + H+ [periplasm] + Octadecanoate (n-C18:0) [periplasm] → AMP [cytosol] + H+ [cytosol] + Diphosphate [cytosol] + Stearoyl-CoA (n-C18:0CoA) [cytosol]
   Genes: WP_091624017.1 or WP_091630201.1 or WP_091630360.1 or WP_091630578.1 or WP_091631511.1

79. Fatty-acid-CoA thioesterase (octadecanoate), EC 3.1.2.2
   H2O + Stearoyl-CoA (n-C18:0CoA) → CoA + H+ + Octadecanoate (n-C18:0)  (cytosol)
   Genes: WP_091629863.1

80. Fatty-acid-CoA ligase (octadecenoate transport via vectoral Co-A coupling)
   ATP [cytosol] + CoA [cytosol] + H+ [periplasm] + Octadecenoate (n-C18:1) [periplasm] → AMP [cytosol] + H+ [cytosol] + Octadecenoyl-CoA (n-C18:1CoA) [cytosol] + Diphosphate [cytosol]
   Genes: WP_091624017.1 or WP_091630201.1 or WP_091630360.1 or WP_091630578.1 or WP_091631511.1

81. Fatty-acid-CoA thioesterase (octadecenoate)
   H2O + Octadecenoyl-CoA (n-C18:1CoA) → CoA + H+ + Octadecenoate (n-C18:1)  (cytosol)
   Genes: WP_091629863.1

82. Fatty-acid-CoA ligase (hexanoate transport via vectoral Co-A coupling)
   ATP [cytosol] + CoA [cytosol] + H+ [periplasm] + Hexanoate (n-C6:0) [periplasm] → AMP [cytosol] + H+ [cytosol] + Hexanoyl-CoA (n-C6:0CoA) [cytosol] + Diphosphate [cytosol]
   Genes: WP_091624017.1 or WP_091630201.1 or WP_091630360.1 or WP_091630578.1 or WP_091631511.1 or WP_091632092.1

83. Fatty-acid-CoA thioesterase (hexanoate)
   H2O + Hexanoyl-CoA (n-C6:0CoA) → CoA + H+ + Hexanoate (n-C6:0)  (cytosol)
   Genes: WP_091629863.1

84. Fatty-acid-CoA ligase (octanoate transport via vectoral Co-A coupling)
   ATP [cytosol] + CoA [cytosol] + H+ [periplasm] + Octanoate (n-C8:0) [periplasm] → AMP [cytosol] + H+ [cytosol] + Octanoyl-CoA (n-C8:0CoA) [cytosol] + Diphosphate [cytosol]
   Genes: WP_091624017.1 or WP_091630201.1 or WP_091630360.1 or WP_091630578.1 or WP_091631511.1 or WP_091632092.1

85. Fatty-acid-CoA thioesterase (octanoate)
   H2O + Octanoyl-CoA (n-C8:0CoA) → CoA + H+ + Octanoate (n-C8:0)  (cytosol)
   Genes: WP_091629863.1

86. Glucosamine-1-phosphate N-acetyltransferase, EC 2.3.1.157
   Acetyl-CoA + D-Glucosamine 1-phosphate → N-Acetyl-D-glucosamine 1-phosphate + CoA + H+  (cytosol)
   Genes: WP_091623076.1 or WP_091635411.1

87. UDP-N-acetylglucosamine diphosphorylase, EC 2.7.7.23
   N-Acetyl-D-glucosamine 1-phosphate + H+ + UTP → Diphosphate + UDP-N-acetyl-D-glucosamine  (cytosol)
   Genes: WP_091623076.1 or WP_091635411.1

88. UDP-N-acetylglucosamine 1-carboxyvinyltransferase, EC 2.5.1.7
   Phosphoenolpyruvate + UDP-N-acetyl-D-glucosamine → Phosphate + UDP-N-acetyl-3-O-(1-carboxyvinyl)-D-glucosamine  (cytosol)
   Genes: WP_091628491.1 or WP_091629535.1

89. UDP-N-acetylenolpyruvoylglucosamine reductase, EC 1.3.1.98
   H+ + NADPH + UDP-N-acetyl-3-O-(1-carboxyvinyl)-D-glucosamine → NADP+ + UDP-N-acetylmuramate  (cytosol)
   Genes: WP_091627233.1

90. UDP-N-acetylmuramoyl-L-alanine synthetase, EC 6.3.2.8
   L-Alanine + ATP + UDP-N-acetylmuramate → ADP + H+ + Phosphate + UDP-N-acetylmuramoyl-L-alanine  (cytosol)
   Genes: WP_091629731.1

91. UDP-N-acetylmuramoyl-L-alanyl-D-glutamate synthetase, EC 6.3.2.9
   ATP + D-Glutamate + UDP-N-acetylmuramoyl-L-alanine → ADP + H+ + Phosphate + UDP-N-acetylmuramoyl-L-alanyl-D-glutamate  (cytosol)
   Genes: WP_091630054.1

92. UDP-N-acetylmuramoyl-L-alanyl-D-glutamyl-meso-2,6-diaminopimelate synthetase, EC 6.3.2.13
   Meso-2,6-Diaminoheptanedioate + ATP + UDP-N-acetylmuramoyl-L-alanyl-D-glutamate → ADP + H+ + Phosphate + UDP-N-acetylmuramoyl-L-alanyl-D-gamma-glutamyl-meso-2,6-diaminopimelate  (cytosol)
   Genes: WP_091629718.1 or WP_091635464.1

93. Alpha-D-glucose cytidylyltransferase, EC 2.7.7.33
   CTP + D-Glucose 1-phosphate + H+ ⇌ Diphosphate + CDP-glucose  (cytosol)

94. CDP glucose 4 6 dehydratase, EC 4.2.1.45
   CDP-glucose → H2O + CDP-4-dehydro-6-deoxy-D-glucose  (cytosol)

95. CDP 4 dehydro 6 deoxyglucose reductase
   H+ + NADH + CDP-4-dehydro-6-deoxy-D-glucose → H2O + NAD+ + CDP-4-dehydro-3-6-dideoxy-D-glucose  (cytosol)

96. CDP abequose synthase
   H+ + NADH + CDP-4-dehydro-3-6-dideoxy-D-glucose → NAD+ + CDP-abequose  (cytosol)

97. Glucose-1-phosphate thymidylyltransferase, EC 2.7.7.24
   DTTP + D-Glucose 1-phosphate + H+ → DTDPglucose + Diphosphate  (cytosol)
   Genes: WP_091623832.1

98. DTDPglucose 4,6-dehydratase, EC 4.2.1.46
   DTDPglucose → DTDP-4-dehydro-6-deoxy-D-glucose + H2O  (cytosol)
   Genes: WP_091621798.1 or WP_091623829.1 or WP_091624522.1

99. DTDP-4-dehydrorhamnose 3,5-epimerase, EC 5.1.3.13
   DTDP-4-dehydro-6-deoxy-D-glucose → DTDP-4-dehydro-6-deoxy-L-mannose  (cytosol)

100. DTDP-4-dehydrorhamnose reductase, EC 1.1.1.133
   DTDP-4-dehydro-6-deoxy-L-mannose + H+ + NADPH → DTDP-L-rhamnose + NADP+  (cytosol)
   Genes: WP_091619785.1

101. UTP-glucose-1-phosphate uridylyltransferase (irreversible), EC 2.7.7.9
   D-Glucose 1-phosphate + H+ + UTP → Diphosphate + UDPglucose  (cytosol)
   Genes: WP_091623171.1 or WP_091625837.1

102. UDPglucose 6-dehydrogenase, EC 1.1.1.22
   H2O + 2 NAD+ + UDPglucose → 3 H+ + 2 NADH + UDP-D-glucuronate  (cytosol)
   Genes: WP_091622481.1 or WP_091630649.1

103. Glutamine-fructose-6-phosphate transaminase, EC 2.6.1.16
   D-Fructose 6-phosphate + L-Glutamine → D-Glucosamine 6-phosphate + L-Glutamate  (cytosol)
   Genes: WP_091627836.1 or WP_091628256.1

104. Phosphoglucosamine mutase, EC 5.4.2.10
   D-Glucosamine 1-phosphate ⇌ D-Glucosamine 6-phosphate  (cytosol)

105. Glutamate racemase, EC 5.1.1.3
   D-Glutamate ⇌ L-Glutamate  (cytosol)

106. Mannose-1-phosphate guanylyltransferase (GDP), EC 2.7.7.22
   GDP + H+ + D-Mannose 1-phosphate → GDP-D-mannose + Phosphate  (cytosol)
   Genes: WP_091622454.1 or WP_091630574.1 or WP_091635411.1

107. GDP-mannose mannosyl hydrolase
   GDP-D-mannose + H2O → GDP + H+ + D-Mannose  (cytosol)

108. Myo-inositol 1-phosphatase, EC 3.1.3.25
   H2O + 1D-myo-Inositol 1-phosphate → Myo-Inositol + Phosphate  (cytosol)
   Genes: WP_091620334.1 or WP_091622074.1 or WP_091635746.1

109. O-antigen Acetyl-Transferase
   Acetyl-CoA + Undecaprenyl diphosphate galactose-rhamnose-mannose-abequose → CoA + Undecaprenyl diphosphate galactose-rhamnose-mannose-abequose-acetyl  (cytosol)

110. Undecaprenyl-diphosphatase
   H2O + Undecaprenyl diphosphate → H+ + Phosphate + Undecaprenyl phosphate  (cytosol)
   Genes: WP_091631165.1